methylerythritol phosphate pathway II

Organism: Daucus carota subsp. Sativus
Source: CarrotCyc enzyme list, placed on PMN pathways by enzyme name (computationally predicted pathway/genome database)

Reaction steps:
1. H+ + pyruvate + D-glyceraldehyde 3-phosphate => 1-deoxy-D-xylulose 5-phosphate + CO2 (EC 2.2.1.7; DXS-RXN)
   enzyme: 1-deoxy-D-xylulose-5-phosphate synthase, encoded by DCAR_014178, DCAR_030576, DCAR_022887, DCAR_009911
2. 1-deoxy-D-xylulose 5-phosphate + NADPH + H+ => 2-C-methyl-D-erythritol 4-phosphate + NADP+ (EC 1.1.1.267; DXPREDISOM-RXN)
   enzyme: 1-deoxy-D-xylulose 5-phosphate reductoisomerase, encoded by DCAR_014178, DCAR_026133
3. H+ + 2-C-methyl-D-erythritol 4-phosphate + CTP => 4-(cytidine 5'-diphospho)-2-C-methyl-D-erythritol + diphosphate (EC 2.7.7.60; 2.7.7.60-RXN)
   enzyme: 2-C-methyl-D-erythritol 4-phosphate cytidylyltransferase, encoded by DCAR_001732, DCAR_031998
4. 4-(cytidine 5'-diphospho)-2-C-methyl-D-erythritol + ATP => H+ + 2-phospho-4-(cytidine 5'-diphospho)-2-C-methyl-D-erythritol + ADP (EC 2.7.1.148; 2.7.1.148-RXN)
   enzyme: 4-(cytidine 5'-diphospho)-2-C-methyl-D-erythritol kinase, encoded by DCAR_006325, DCAR_006323, DCAR_006327
5. 2-phospho-4-(cytidine 5'-diphospho)-2-C-methyl-D-erythritol => 2-C-methyl-D-erythritol-2,4-cyclodiphosphate + CMP (EC 4.6.1.12; RXN0-302)
   enzyme: 2-C-methyl-D-erythritol 2,4-cyclodiphosphate synthase, encoded by DCAR_005572
6. 2-C-methyl-D-erythritol-2,4-cyclodiphosphate + 2 reduced ferredoxin [iron-sulfur] cluster + H+ => (E)-4-hydroxy-3-methylbut-2-en-1-yl diphosphate + 2 oxidized ferredoxin [iron-sulfur] cluster + H2O (EC 1.17.7.1; RXN0-882)
   enzyme: 4-hydroxy-3-methylbut-2-en-1-yl diphosphate synthase, encoded by DCAR_006060, DCAR_015537
7. (E)-4-hydroxy-3-methylbut-2-en-1-yl diphosphate + 2 reduced ferredoxin [iron-sulfur] cluster + 2 H+ => 3-methylbut-3-en-1-yl diphosphate + 2 oxidized ferredoxin [iron-sulfur] cluster + H2O (EC 1.17.7.4; ISPH2-RXN)
   enzyme: isopentenyl-diphosphate:NAD(P)+ oxidoreductase, encoded by DCAR_022092, DCAR_022093, DCAR_028999
8. 3-methylbut-3-en-1-yl diphosphate <=> prenyl diphosphate (EC 5.3.3.2; IPPISOM-RXN)
   enzyme: isopentenyl-diphosphate Delta-isomerase, encoded by DCAR_002193, DCAR_015080, DCAR_030908
9. (E)-4-hydroxy-3-methylbut-2-en-1-yl diphosphate + 2 reduced ferredoxin [iron-sulfur] cluster + 2 H+ => prenyl diphosphate + 2 oxidized ferredoxin [iron-sulfur] cluster + H2O (EC 1.17.7.4; RXN0-884)
   enzyme: dimethylallyl-diphosphate:NAD(P)+ oxidoreductase, encoded by DCAR_022092, DCAR_022093, DCAR_028999
   follows step 6

Genes (19): DCAR_014178, DCAR_030576, DCAR_022887, DCAR_009911, DCAR_026133, DCAR_001732, DCAR_031998, DCAR_006325, DCAR_006323, DCAR_006327, DCAR_005572, DCAR_006060, DCAR_015537, DCAR_022092, DCAR_022093, HDR-3, DCAR_002193, DCAR_015080, DCAR_030908

Identifier: PWY-7560
Synonyms: nonmevalonate isopentenyl diphosphate biosynthesis; methylerythritol phosphate degradation; MEP degradation; deoxyxylulose phosphate pathway; DOXP pathway; Rohmer pathway; isopentenyl diphosphate biosynthesis -- mevalonate-independent; nonmevalonate isoprenoid pathway; MEP pathway
Pathway class: Methylerythritol Phosphate Pathways
Linked pathways: pyruvate -> Glycolysis; D-glyceraldehyde 3-phosphate -> Glycolysis; 3-methylbut-3-en-1-yl diphosphate -> geranyl diphosphate biosynthesis -> Polyprenyl Biosynthesis
Evidence in the reference record: computational

Summary (from the reference record of this pathway):
General Background The biosynthesis of isopentenyl diphosphate (IPP) can occur via two distinct routes: the mevalonate pathway I (MVA pathway) and the methylerythritol phosphate pathway I (MEP pathway, this pathway) [PMID 11078528]. In the former, IPP is synthesized from the condensation of three acetyl-CoA molecules; in the MEP pathway IPP is synthesized via the condensation of pyruvate and D-glyceraldehyde 3-phosphate. For many years, the MVA pathway was considered to be the sole source of IPP in all living organisms. However, several inconsistencies led to the discovery of the MEP pathway in bacteria and plants. In plants the MVA pathway is located in the cytosol whilst the MEP pathway is found in plastids. The MEP pathway is present in most eubacteria, unicellular green algae, the chloroplasts of phototrophic organisms and some unicellular eukaryotes related to photosynthetic phyla, such as the Plasmodium parasites [PMID 15473867]. About This Pathway Isopentenyl diphosphate (IPP) and its isomer dimethylallyl diphosphate (DMAPP) are the fundamental units in isoprenoid biosynthesis. Both are produced from D-glyceraldehyde 3-phosphate and pyruvate via this pathway. D-glyceraldehyde-3-phosphate and pyruvate are initially combined to yield 1-deoxy-D-xylulose 5-phosphate (DOXP). DOXP is then rearranged and reduced to generate the pathway's namesake compound, 2-C-methyl-D-erythritol 4-phosphate (MEP). Interestingly, two rather different enzymes, that share no sequence homology, are able to catalyze this reaction - the DXR enzymes, and the DRL (DXR-like) enzymes [PMID 20660776]. In the third reaction MEP is converted into 4-(cytidine 5'-diphospho)-2-C-methyl-D-erythritol, which is subsequently phosphorylated at the 2 position hydroxy group, yielding 2-phospho-4-(cytidine 5'-diphospho)-2-C-methyl-D-erythritol. This product is then converted into 2-C-methyl-D-erythritol-2,4-cyclodiphosphate. Subsequently, it is reduced to generate 1-hydroxy-2-methyl-2-(E)-butenyl 4-diphosphate [PMID 12198182]. This diphosphate compound is converted by a single enzyme into a 5-6:1 ratio of IPP and DMAPP in the final step. In Escherichia coli this ratio is subsequently adjusted to 3:7 by isopentenyl diphosphate isomerase. IPP and DMAPP serve as the basic building blocks of polyisoprenoid biosynthesis. The difference between this pathway variant and the bacterial variant described in methylerythritol phosphate pathway I is the conversion of 1-hydroxy-2-methyl-2-(E)-butenyl 4-diphosphate to 2-C-methyl-D-erythritol-2,4-cyclodiphosphate. In this variant, that enzyme utilizes ferredoxin as the electron donor (EC 1.17.7.1, (E)-4-hydroxy-3-methylbut-2-enyl-diphosphate synthase (ferredoxin)), while in the other variant the enzyme utilizes flavodoxin (EC-1.17.7.b). This pathway, which is not present in humans, is involved in production of phosphate-containing antigens recognized by γ-δ T lymphocytes [PMID 11675382].
